Phosphate and sulfur in Inquilinus limosus
Subsystem of EMBL GEMs Inquilinus limosus, a genome-scale metabolic model of Inquilinus limosus. It holds 8 reactions and 2 genes.
The model file names no subsystems; reactions are grouped by the subsystem or pathway that their identifiers have in BiGG, VMH, KEGG or MetaCyc, so a group may be only a fragment of its pathway.

reaction | equation | compartment | EC | gene rule | PMID
FDMO1: FMN dependent monooxygenase  ethanesulfonate | O2 + Ethanesulfonate + Flavin mononucleotide reduced => Acetaldehyde + FMN + H+ + H2O + Sulfite | cytosol | - | WP_088150414.1 | -
SULR_1: Sulfite reductase  NADPH2 | 4 H+ + 3 NADPH + Sulfite => 3 H2O + Hydrogen sulfide + 3 NADP+ | cytosol | 1.8.1.2 | WP_088150666.1 | -
FDMO_1: FmnRD dependent monooxygenase  methanesulfonate | Methanesulfonate + O2 + Flavin mononucleotide reduced => Formaldehyde + FMN + H+ + H2O + Sulfite | cytosol | - | WP_088150414.1 | -
FDMO2_1: FMN dependent monooxygenase  butanesulfonate | O2 + Butanesulfonate + Flavin mononucleotide reduced => Butanal + FMN + H+ + H2O + Sulfite | cytosol | - | WP_088150414.1 | -
FDMO3_1: FMN dependent monooxygenase  hexanesulfonate | O2 + Flavin mononucleotide reduced + Hexanesulfonate => FMN + H+ + H2O + Sulfite + Hexanal | cytosol | - | WP_088150414.1 | -
FDMO4_1: FMN dependent monooxygenase  taurine | O2 + Taurine + Flavin mononucleotide reduced => FMN + H+ + H2O + Sulfite + Aminoacetaldehyde | cytosol | - | WP_088150414.1 | -
FDMO5_1: FMN dependent monooxygenase  sulfoacetate | O2 + Flavin mononucleotide reduced + Sulfoacetate => FMN + Glyoxylate + H+ + H2O + Sulfite | cytosol | - | WP_088150414.1 | -
FDMO6_1: FMN dependent monooxygenase  isethionate | O2 + Flavin mononucleotide reduced + Isethionate => FMN + Glycolaldehyde + H+ + H2O + Sulfite | cytosol | - | WP_088150414.1 | -

Genes: WP_088150414.1, WP_088150666.1